Organism: Monilinia vaccinii-corymbosi. Proteins placed by automatic annotation (unreviewed entries).

Sub-pathway: D-ribose 5-phosphate from beta-D-ribopyranose
Step 2 of 2: ribokinase (EC 2.7.1.15). Genes: DSL72_005688 (A0A8A3PGA6)
  D-ribose + ATP = D-ribose 5-phosphate + ADP + H(+) [RHEA:13697]

Pathway: D-ribose degradation (carbohydrate metabolism) in Monilinia vaccinii-corymbosi.
